AGORA2 Enterococcus sp C1: Vitamin B12 metabolism
Organism: Enterococcus sp C1
6 reactions.

1. Cobinamide adenyltransferase (CBIAT), EC 2.5.1.17
   ATP + Cobinamide + H+ <=> Adenosyl cobinamide + triphosphate(5-)  (cytosol)

2. Adenosyl cobinamide kinase (ADOCBIK), EC 2.7.1.156
   Adenosyl cobinamide + ATP => Adenosyl cobinamide phosphate + ADP + H+  (cytosol)

3. Adenosyl cobinamide phosphate guanyltransferase (ACBIPGT), EC 2.7.1.156
   Adenosyl cobinamide phosphate + GTP + H+ => Adenosine-GDP-cobinamide + Diphosphate  (cytosol)

4. Adenosylcobalamin 5-phosphate synthase (ADOCBLS), EC 3.1.3.73
   Adenosine-GDP-cobinamide + N1-(alpha-D-ribosyl)-5,6-dimethylbenzimidazole => Adenosylcobalamin + GMP + H+  (cytosol)

5. Oxygen Independent coproporphyrinogen-III oxidase (CPPPGO2), EC 1.3.99.22
   2 S-Adenosyl-L-methionine + Coproporphyrinogen III => 2 CO2 + 2 5-Deoxyadenosine + 2 L-methionine + Protoporphyrinogen IX  (cytosol)

6. alpha-ribazole 5-phosphate phosphatase (RZ5PP), EC 3.1.3.-
   N1-(5-Phospho-alpha-D-ribosyl)-5,6-dimethylbenzimidazole + H2O => phosphate + N1-(alpha-D-ribosyl)-5,6-dimethylbenzimidazole  (cytosol)